MapMan bin: Photosynthesis > photophosphorylation > photosystem II > LHC-II complex
Species: Erigeron canadensis
Database: MapMan bin assignment (PLAZA 5.0)
Identifier: 1.1.1.1
Parent bin: Photosynthesis > photophosphorylation > photosystem II
Child terms with annotated genes: Photosynthesis > photophosphorylation > photosystem II > LHC-II complex > component LHCb1/2/3 (13); Photosynthesis > photophosphorylation > photosystem II > LHC-II complex > component LHCb4 (1); Photosynthesis > photophosphorylation > photosystem II > LHC-II complex > component LHCb5 (5); Photosynthesis > photophosphorylation > photosystem II > LHC-II complex > component LHCb6 (2); Photosynthesis > photophosphorylation > photosystem II > LHC-II complex > component LHCq (1)

Photosynthesis > photophosphorylation > photosystem II > LHC-II complex > component LHCb1/2/3 (13):
- ECA236G1628
- ECA236G1503
- ECA236G0760
- ECA236G4585
- ECA248G2712
- ECA240G1432
- ECA246G0420
- ECA234G1480
- ECA236G1399
- ECA236G3115
- ECA240G2167
- ECA236G4424
- ECA236G4668

Photosynthesis > photophosphorylation > photosystem II > LHC-II complex > component LHCb4 (1):
ECA247G0325

Photosynthesis > photophosphorylation > photosystem II > LHC-II complex > component LHCb5 (5):
- ECA232G4998
- ECA232G1943
- ECA232G0793
- ECA232G0737
- ECA232G4819

Photosynthesis > photophosphorylation > photosystem II > LHC-II complex > component LHCb6 (2):
ECA234G1650, ECA240G0768

Photosynthesis > photophosphorylation > photosystem II > LHC-II complex > component LHCq (1):
- ECA238G4093
